Organism: Solanum lycopersicum
Source: MapMan bin assignment (MapMan store resource 539)

Genes assigned to this bin (6):
- LOC101256467 (glutathione S-transferase L1-like)
- LOC101256964 (protein IN2-1 homolog B)
- LOC101253845 (glutathione S-transferase L3)
- LOC101258631 (glutathione S-transferase L1-like)
- Solyc12g044530
- LOC101262552 (glutathione S-transferase L3)

MapMan bin: External stimuli response > toxic compounds > arsenic > glutathione-mediated detoxification > class lambda glutathione S-transferase
Identifier: 26.7.2.3.2
Parent bin: External stimuli response > toxic compounds > arsenic > glutathione-mediated detoxification
